Target: Ovol2
Organism: Mus musculus (translated from human by orthology)
Evidence: text mining, prediction, high-throughput screens or automatic expansion of pathway diagrams; not curated as such by hand
Identifier: Q8CIV7
Protein name: Transcription factor Ovo-like 2

Text-mined or predicted regulation:
- Transcription factors without a cited paper, each regulates transcription of Ovol2: Cebpa, Ctcf, E2f1, Esr1, Ets1, Hnf4a, Mitf, Sox2, Spi1, Stat1, Tfap2c [PAZAR, DoRothEA confidence D]; Foxa1 [ARACNe-GTEx, PAZAR, DoRothEA confidence D]